Pyruvate metabolism in Actinomyces vulturis VUL7
Subsystem of EMBL GEMs Actinomyces vulturis VUL7, a genome-scale metabolic model of Actinomyces vulturis VUL7. It holds 8 reactions and 6 genes.
The model file names no subsystems; reactions are grouped by the subsystem or pathway that their identifiers have in BiGG, VMH, KEGG or MetaCyc, so a group may be only a fragment of its pathway.

1. Acetate kinase (ACKr), EC 2.7.2.15
   Acetate + ATP <-> Acetyl phosphate + ADP  (cytosol)
   Genes: WP_067778814.1

2. Phosphotransacetylase (PTAr), EC 2.3.1.8
   Acetyl-CoA + Phosphate <-> Acetyl phosphate + Coenzyme A  (cytosol)
   Genes: WP_067778811.1

3. Alcohol dehydrogenase (ethanol) (ALCD2x), EC 1.1.1.71
   Ethanol + Nicotinamide adenine dinucleotide <-> Acetaldehyde + H+ + Nicotinamide adenine dinucleotide - reduced  (cytosol)
   Genes: WP_067782983.1

4. Aldose reductase (acetol) (ALR3)
   Acetol + H+ + Nicotinamide adenine dinucleotide phosphate - reduced -> (S)-Propane-1,2-diol + Nicotinamide adenine dinucleotide phosphate  (cytosol)

5. Oxaloacetate decarboxylase (OAADC), EC 4.1.1.3
   H+ + Oxaloacetate -> CO2 + Pyruvate  (cytosol)
   Genes: WP_067779303.1

6. Pyruvate formate lyase (PFL), EC 2.3.1.54
   Coenzyme A + Pyruvate -> Acetyl-CoA + Formate  (cytosol)
   Genes: WP_067780580.1 or (WP_067780580.1 and WP_067780586.1)

7. Pyruvate Oxidase (2) (POX2)
   H+ + H2O + 1.5 O2 + Phosphate + Pyruvate -> Acetyl phosphate + CO2 + 2 Hydrogen peroxide  (cytosol)

8. Pyruvate decarboxylase (PYRDC), EC 4.1.1.1
   H+ + Pyruvate -> Acetaldehyde + CO2  (cytosol)
   Genes: WP_067782983.1